Tetrahydrofolate biosynthesis in Marinospirillum celere

Class: Cofactor biosynthesis. Proteins placed by automatic annotation (unreviewed entries).

Sub-pathway: 2-amino-4-hydroxy-6-hydroxymethyl-7,8-dihydropteridine diphosphate from 7,8-dihydroneopterin triphosphate
Step 3 of 4: dihydroneopterin aldolase (EC 4.1.2.25); 7,8-dihydroneopterin epimerase (EC 5.1.99.8). Genes: SAMN05660443_1609 (A0A1I1GSE5)
  7,8-dihydroneopterin = 6-hydroxymethyl-7,8-dihydropterin + glycolaldehyde [RHEA:10540]
  7,8-dihydroneopterin = 7,8-dihydromonapterin [RHEA:45328]

Sub-pathway: 7,8-dihydrofolate from 2-amino-4-hydroxy-6-hydroxymethyl-7,8-dihydropteridine diphosphate and 4-aminobenzoate
Step 1 of 2: dihydropteroate synthase (EC 2.5.1.15). Genes: SAMN05660443_2344 (A0A1I1IC11)
  (7,8-dihydropterin-6-yl)methyl diphosphate + 4-aminobenzoate = 7,8-dihydropteroate + diphosphate [RHEA:19949]
Step 2 of 2: tetrahydrofolate synthase (EC 6.3.2.17); dihydrofolate synthase (EC 6.3.2.12). Genes: SAMN05660443_2668 (A0A1I1JH30)
  (6S)-5,6,7,8-tetrahydrofolyl-(gamma-L-Glu)(n) + L-glutamate + ATP = (6S)-5,6,7,8-tetrahydrofolyl-(gamma-L-Glu)(n+1) + ADP + phosphate + H(+) [RHEA:10580]
  7,8-dihydropteroate + L-glutamate + ATP = 7,8-dihydrofolate + ADP + phosphate + H(+) [RHEA:23584]
  (6R)-5,10-methylenetetrahydrofolyl-(gamma-L-Glu)(n) + L-glutamate + ATP = (6R)-5,10-methylenetetrahydrofolyl-(gamma-L-Glu)(n+1) + ADP + phosphate + H(+) [RHEA:51912]
  10-formyltetrahydrofolyl-(gamma-L-Glu)(n) + L-glutamate + ATP = 10-formyltetrahydrofolyl-(gamma-L-Glu)(n+1) + ADP + phosphate + H(+) [RHEA:51904]

Sub-pathway: 5,6,7,8-tetrahydrofolate from 7,8-dihydrofolate
Step 1 of 1: dihydrofolate reductase (EC 1.5.1.3). Genes: SAMN05660443_2499 (A0A1I1J1X3)
  (6S)-5,6,7,8-tetrahydrofolate + NADP(+) = 7,8-dihydrofolate + NADPH + H(+) [RHEA:15009]

Not placed at a step:
Other members. Genes: SAMN05660443_1610 (A0A1I1GS05), SAMN05660443_2361 (A0A1I1IEG3)
